Cofactor and Prosthetic Group Biosynthesis in Streptacidiphilus albus JL83
Subsystem of EMBL GEMs Streptacidiphilus albus JL83, a genome-scale metabolic model of Streptacidiphilus albus JL83. It holds 131 reactions and 128 genes.
The model file names no subsystems; reactions are grouped by the subsystem or pathway that their identifiers have in BiGG, VMH, KEGG or MetaCyc, so a group may be only a fragment of its pathway.

1. 4-amino-4-deoxychorismate synthase, EC 2.6.1.85
   Chorismate + L-Glutamine => 4-amino-4-deoxychorismate + L-Glutamate  (cytosol)
   Genes: WP_034089384.1 and WP_034094471.1

2. 4-aminobenzoate synthase, EC 4.1.3.38
   4-amino-4-deoxychorismate => 4-Aminobenzoate + H+ + Pyruvate  (cytosol)
   Genes: WP_052069192.1

3. Dihydropteroate synthase, EC 2.5.1.15
   4-Aminobenzoate + 6-hydroxymethyl-dihydropterin pyrophosphate => Dihydropteroate + Diphosphate  (cytosol)
   Genes: WP_034088643.1 or WP_042438294.1

4. Dihydrofolate synthase, EC 6.3.2.17
   ATP + Dihydropteroate + L-Glutamate => ADP + 7,8-Dihydrofolate + H+ + Phosphate  (cytosol)
   Genes: WP_034088204.1

5. Dihydrofolate reductase, EC 1.5.1.3
   7,8-Dihydrofolate + H+ + NADPH <=> NADP+ + 5,6,7,8-Tetrahydrofolate  (cytosol)
   Genes: WP_034090627.1

6. 1-deoxy-D-xylulose 5-phosphate synthase, EC 2.2.1.7
   Glyceraldehyde 3-phosphate + H+ + Pyruvate => CO2 + 1-deoxy-D-xylulose 5-phosphate  (cytosol)
   Genes: WP_034090332.1

7. 1-deoxy-D-xylulose reductoisomerase, EC 1.1.1.267
   1-deoxy-D-xylulose 5-phosphate + H+ + NADPH => 2-C-methyl-D-erythritol 4-phosphate + NADP+  (cytosol)
   Genes: WP_042440726.1

8. 2-C-methyl-D-erythritol 4-phosphate cytidylyltransferase, EC 2.7.7.60
   2-C-methyl-D-erythritol 4-phosphate + CTP + H+ => 4-(cytidine 5'-diphospho)-2-C-methyl-D-erythritol + Diphosphate  (cytosol)
   Genes: WP_034089139.1 or WP_081983352.1

9. 4-(cytidine 5'-diphospho)-2-C-methyl-D-erythritol kinase, EC 2.7.1.148
   4-(cytidine 5'-diphospho)-2-C-methyl-D-erythritol + ATP => 2-phospho-4-(cytidine 5'-diphospho)-2-C-methyl-D-erythritol + ADP + H+  (cytosol)
   Genes: WP_034089737.1

10. 2-C-methyl-D-erythritol 2,4-cyclodiphosphate synthase, EC 4.6.1.12
   2-phospho-4-(cytidine 5'-diphospho)-2-C-methyl-D-erythritol => 2-C-methyl-D-erythritol 2,4-cyclodiphosphate + CMP  (cytosol)

11. 2C-methyl-D-erythritol 2,4 cyclodiphosphate dehydratase
   2-C-methyl-D-erythritol 2,4-cyclodiphosphate + NADH => 1-hydroxy-2-methyl-2-(E)-butenyl 4-diphosphate + H2O + NAD+  (cytosol)
   Genes: WP_034090206.1 or WP_034091272.1

12. 1-hydroxy-2-methyl-2-(E)-butenyl 4-diphosphate reductase (dmpp), EC 1.17.1.2
   H+ + 1-hydroxy-2-methyl-2-(E)-butenyl 4-diphosphate + NADH => Dimethylallyl diphosphate + H2O + NAD+  (cytosol)
   Genes: WP_034087793.1 or WP_063771508.1

13. Dimethylallyltranstransferase, EC 2.5.1.1
   Dimethylallyl diphosphate + Isopentenyl diphosphate => Geranyl diphosphate + Diphosphate  (cytosol)
   Genes: WP_034092697.1 or WP_081982985.1

14. Geranyltranstransferase, EC 2.5.1.10
   Geranyl diphosphate + Isopentenyl diphosphate => Farnesyl diphosphate + Diphosphate  (cytosol)
   Genes: WP_034092697.1 or WP_042438440.1 or WP_081982984.1

15. Octaprenyl pyrophosphate synthase, EC 2.5.1.90
   Farnesyl diphosphate + 5 Isopentenyl diphosphate => All-trans-Octaprenyl diphosphate + 5 Diphosphate  (cytosol)
   Genes: WP_034088924.1

16. 1,4-dihydroxy-2-naphthoate octaprenyltransferase, EC 2.5.1.74
   1,4-Dihydroxy-2-naphthoate + H+ + All-trans-Octaprenyl diphosphate => 2-Demethylmenaquinol 8 + CO2 + Diphosphate  (cytosol)
   Genes: WP_034088971.1 and WP_034093277.1

17. S-adenosylmethione:2-demthylmenaquinole methyltransferase (menaquinone 8), EC 2.1.1.163
   2-Demethylmenaquinol 8 + S-Adenosyl-L-methionine => S-Adenosyl-L-homocysteine + H+ + Menaquinol 8  (cytosol)
   Genes: WP_034090670.1

18. Undecaprenyl diphosphate synthase, EC 2.5.1, 2.5.1.31, 2.5.1.
   Farnesyl diphosphate + 8 Isopentenyl diphosphate => 8 Diphosphate + Undecaprenyl diphosphate  (cytosol)
   Genes: WP_042438831.1

19. Isopentenyl-diphosphate D-isomerase, EC 5.3.3.2
   Isopentenyl diphosphate <=> Dimethylallyl diphosphate  (cytosol)
   Genes: WP_034087407.1 or WP_034090498.1

20. 1-hydroxy-2-methyl-2-(E)-butenyl 4-diphosphate reductase (ipdp), EC 1.17.1.2
   H+ + 1-hydroxy-2-methyl-2-(E)-butenyl 4-diphosphate + NADH => H2O + Isopentenyl diphosphate + NAD+  (cytosol)
   Genes: WP_034087793.1 or WP_063771508.1

21. Thiazole phosphate synthesis
   ATP + L-Cysteine + 1-deoxy-D-xylulose 5-phosphate + L-Tyrosine => 4-Methyl-5-(2-phosphoethyl)-thiazole + L-Alanine + AMP + CO2 + H+ + H2O + Diphosphate + 4-Hydroxy-benzyl alcohol  (cytosol)
   Genes: WP_034087858.1 or WP_034092699.1

22. Thiamine-phosphate diphosphorylase, EC 2.5.1.3
   2-Methyl-4-amino-5-hydroxymethylpyrimidine diphosphate + 4-Methyl-5-(2-phosphoethyl)-thiazole + H+ => Diphosphate + Thiamin monophosphate  (cytosol)
   Genes: WP_034087856.1 or WP_034090111.1

23. Thiamine-phosphate kinase, EC 2.7.4.16
   ATP + Thiamin monophosphate => ADP + Thiamine diphosphate  (cytosol)
   Genes: WP_034090109.1

24. Thiamin pyrophosphatase, EC 3.6.1.15
   H2O + Thiamine diphosphate => H+ + Phosphate + Thiamin monophosphate  (cytosol)
   Genes: WP_052070109.1 or WP_081983069.1

25. Acidphosphatase, EC 3.1.3.2
   2 H2O + Thiamine diphosphate => H+ + 2 Phosphate + Thiamin  (cytosol)
   Genes: WP_034088523.1

26. Alanine transaminase
   L-Alanine + Pyridoxal 5'-phosphate => Pyridoxamine 5'-phosphate + Pyruvate  (cytosol)
   Genes: WP_042438221.1

27. Hypothetical enyme, EC 3.1.3.74
   H2O + Pyridoxamine 5'-phosphate => Phosphate + Pyridoxamine  (cytosol)
   Genes: WP_034089955.1

28. Pyridoxamine 5'-phosphate oxidase, EC 1.4.3.5
   H2O + O2 + Pyridoxamine 5'-phosphate => Hydrogen peroxide + Ammonium + Pyridoxal 5'-phosphate  (cytosol)
   Genes: WP_081982414.1

29. D-alanine transaminase
   D-Alanine + Pyridoxal 5'-phosphate => Pyridoxamine 5'-phosphate + Pyruvate  (cytosol)
   Genes: WP_042438221.1

30. Pyridoxal 5-phosphate phosphatase, EC 3.1.3.74
   H2O + Pyridoxal 5'-phosphate => Phosphate + Pyridoxal  (cytosol)
   Genes: WP_034089428.1 or WP_034089955.1

31. Pyridoxal kinase, EC 2.7.1.35
   ATP + Pyridoxal => ADP + H+ + Pyridoxal 5'-phosphate  (cytosol)

32. Gamma-glutamylcysteine synthetase, EC 6.3.2.2
   ATP + L-Cysteine + L-Glutamate => ADP + Gamma-L-Glutamyl-L-cysteine + H+ + Phosphate  (cytosol)
   Genes: WP_034091540.1

33. Glutathione synthetase, EC 6.3.2.3
   ATP + Gamma-L-Glutamyl-L-cysteine + Glycine => ADP + Reduced glutathione + H+ + Phosphate  (cytosol)
   Genes: WP_081982862.1

34. Formaldehyde glutathione ligase (spontaneous), EC 4.4.1.22
   Formaldehyde + Reduced glutathione <=> Hydroxymethylglutathione  (cytosol)
   Genes: none (spontaneous)

35. Formaldehyde dehydrogenase, EC 1.1.1, 1.1.1.284
   Hydroxymethylglutathione + NAD+ <=> S-Formylglutathione + H+ + NADH  (cytosol)
   Genes: WP_034088015.1 or WP_034088938.1

36. S-Formylglutathione hydralase, EC 3.1.2.12
   S-Formylglutathione + H2O => Formate + Reduced glutathione + H+  (cytosol)

37. Glutathione oxidoreductase, EC 1.8.1.7
   Oxidized glutathione + H+ + NADPH <=> 2 Reduced glutathione + NADP+  (cytosol)
   Genes: WP_034091649.1

38. Glutamyl-tRNA synthetase, EC 6.1.1.24
   ATP + L-Glutamate + TRNA (Glu) => AMP + L-Glutamyl-tRNA(Glu) + Diphosphate  (cytosol)

39. Glutamyl-tRNA reductase, EC 1.2.1.70
   L-Glutamyl-tRNA(Glu) + H+ + NADPH => L-Glutamate 1-semialdehyde + NADP+ + TRNA (Glu)  (cytosol)
   Genes: WP_042439922.1

40. Glutamate-1-semialdehyde aminotransferase, EC 5.4.3.8
   L-Glutamate 1-semialdehyde <=> 5-Amino-4-oxopentanoate  (cytosol)
   Genes: WP_034089698.1 or WP_034090189.1

41. Porphobilinogen synthase, EC 4.2.1.24
   2 5-Amino-4-oxopentanoate => H+ + 2 H2O + Porphobilinogen  (cytosol)
   Genes: WP_042439923.1

42. Hydroxymethylbilane synthase, EC 4.3.1.8
   H2O + 4 Porphobilinogen => Hydroxymethylbilane + 4 Ammonium  (cytosol)
   Genes: WP_034089653.1 or WP_034091176.1

43. Uroporphyrinogen-III synthase, EC 4.2.1.75
   Hydroxymethylbilane => H2O + Uroporphyrinogen III  (cytosol)
   Genes: WP_034089654.1

44. Uroporphyrinogen methyltransferase, EC 2.1.1.107
   2 S-Adenosyl-L-methionine + Uroporphyrinogen III => 2 S-Adenosyl-L-homocysteine + Dihydrosirohydrochlorin + H+  (cytosol)
   Genes: WP_034091193.1

45. Sirohydrochlorin dehydrogenase (NAD), EC 1.3.1.76
   Dihydrosirohydrochlorin + NAD+ => H+ + NADH + Sirohydrochlorin  (cytosol)
   Genes: WP_034091193.1

46. Sirohydrochlorin ferrochelatase, EC 4.99.1.4
   Fe2+ + Sirohydrochlorin => 3 H+ + Siroheme  (cytosol)
   Genes: WP_034091193.1

47. SHCHD3
   Dihydrosirohydrochlorin + NAD+ => H+ + NADH + Sirohydrochlorin 2  (cytosol)
   Genes: WP_034091193.1

48. Uroporphyrinogen decarboxylase (uroporphyrinogen III), EC 4.1.1.37
   4 H+ + Uroporphyrinogen III => 4 CO2 + Coproporphyrinogen III  (cytosol)
   Genes: WP_081983399.1

49. Coproporphyrinogen oxidase (O2 required), EC 1.3.3.3
   Coproporphyrinogen III + 2 H+ + O2 => 2 CO2 + 2 H2O + Protoporphyrinogen IX  (cytosol)
   Genes: WP_034088174.1

50. Protoporphyrinogen oxidase (aerobic), EC 1.3.3.4
   1.5 O2 + Protoporphyrinogen IX => 3 H2O + Protoporphyrin  (cytosol)
   Genes: WP_034089300.1 or WP_042436499.1 or WP_042436535.1

51. Ferrochelatase, EC 4.99.1.1
   Fe2+ + Protoporphyrin => 2 H+ + Protoheme  (cytosol)
   Genes: WP_034090302.1

52. O-Phospho-4-hydroxy-L-threonine:2-oxoglutarate aminotransferase, EC 2.6.1.52
   L-Glutamate + 2-Oxo-3-hydroxy-4-phosphobutanoate <=> 2-Oxoglutarate + O-Phospho-4-hydroxy-L-threonine  (cytosol)
   Genes: WP_034088964.1

53. 2-succinyl-5-enolpyruvyl-6-hydroxy-3-cyclohexene-1-carboxylate synthase, EC 2.2.1.9
   2-Oxoglutarate + H+ + Isochorismate => 2-succinyl-5-enolpyruvyl-6-hydroxy-3-cyclohexene-1-carboxylate + CO2  (cytosol)

54. 2-succinyl-6-hydroxy-2,4-cyclohexadiene 1-carboxylate synthase, EC 4.2.99.20
   2-succinyl-5-enolpyruvyl-6-hydroxy-3-cyclohexene-1-carboxylate => 2-Succinyl-6-hydroxy-2,4-cyclohexadiene-1-carboxylate + Pyruvate  (cytosol)
   Genes: WP_042439487.1

55. O-succinylbenzoate-CoA synthase, EC 4.2.1.113
   2-Succinyl-6-hydroxy-2,4-cyclohexadiene-1-carboxylate => H2O + O-Succinylbenzoate  (cytosol)
   Genes: WP_034090987.1

56. O-succinylbenzoate-CoA ligase, EC 6.2.1.26
   ATP + CoA + O-Succinylbenzoate => AMP + Diphosphate + O-Succinylbenzoyl-CoA  (cytosol)
   Genes: WP_034086789.1 or WP_034087185.1

57. Naphthoate synthase, EC 4.1.3.36
   O-Succinylbenzoyl-CoA => CoA + 1,4-Dihydroxy-2-naphthoate  (cytosol)
   Genes: WP_034086926.1

58. 4-Hydroxy-L-threonine synthase, EC 4.2.3.1
   H2O + O-Phospho-4-hydroxy-L-threonine => 4-Hydroxy-L-threonine + Phosphate  (cytosol)
   Genes: WP_034088468.1

59. 4-Hydroxy-L-threonine kinase, EC 2.7.1
   4-Hydroxy-L-threonine + ATP => ADP + H+ + O-Phospho-4-hydroxy-L-threonine  (cytosol)

60. S-adenosylmethione:2-demethylmenaquinone methyltransferase
   2-Demethylmenaquinone 8 + S-Adenosyl-L-methionine => S-Adenosyl-L-homocysteine + H+ + Menaquinone 8  (cytosol)
   Genes: WP_034090670.1

61. 4-amino-2-methyl-5-phosphomethylpyrimidine synthetase
   5-amino-1-(5-phospho-D-ribosyl)imidazole + H2O => 4-Amino-2-methyl-5-phosphomethylpyrimidine + 2 Formate + 4 H+  (cytosol)
   Genes: WP_034091430.1

62. Phosphomethylpyrimidine kinase, EC 2.7.4.7
   4-Amino-2-methyl-5-phosphomethylpyrimidine + ATP => 2-Methyl-4-amino-5-hydroxymethylpyrimidine diphosphate + ADP  (cytosol)
   Genes: WP_034090111.1

63. 2-Methyl-4-amino-5-hydroxymethylpyrimidine diphosphatase
   2-Methyl-4-amino-5-hydroxymethylpyrimidine diphosphate + H2O => 4-Amino-2-methyl-5-phosphomethylpyrimidine + H+ + Phosphate  (cytosol)
   Genes: WP_052070109.1 or WP_081983069.1

64. 4-amino-2-methyl-5-phosphomethylpyrimidine synthetase
   5-amino-1-(5-phospho-D-ribosyl)imidazole + H2O + NAD+ => 4-Amino-2-methyl-5-phosphomethylpyrimidine + 2 Formate + 3 H+ + NADH  (cytosol)
   Genes: WP_034091430.1

65. Aspartate 1-decarboxylase, EC 4.1.1.15
   L-Aspartate + H+ => Beta-Alanine + CO2  (cytosol)
   Genes: WP_034090261.1 or WP_042438223.1

66. Pantothenate synthase, EC 6.3.2.1
   Beta-Alanine + ATP + (R)-Pantoate => AMP + H+ + (R)-Pantothenate + Diphosphate  (cytosol)
   Genes: WP_034089038.1

67. Pantothenate kinase, EC 2.7.1.33
   ATP + (R)-Pantothenate => D-4'-Phosphopantothenate + ADP + H+  (cytosol)
   Genes: WP_034089036.1 or WP_034089835.1

68. Phosphopantothenate-cysteine ligase, EC 6.3.2.5
   D-4'-Phosphopantothenate + CTP + L-Cysteine => N-((R)-4-Phosphopantothenoyl)-L-cysteine + CMP + H+ + Diphosphate  (cytosol)
   Genes: WP_034087643.1

69. Phosphopantothenoylcysteine decarboxylase, EC 4.1.1.36
   N-((R)-4-Phosphopantothenoyl)-L-cysteine + H+ => CO2 + Pantetheine 4'-phosphate  (cytosol)
   Genes: WP_034087643.1

70. Pantetheine-phosphate adenylyltransferase, EC 2.7.7.3
   ATP + H+ + Pantetheine 4'-phosphate => Dephospho-CoA + Diphosphate  (cytosol)
   Genes: WP_034090116.1

71. Dephospho-CoA kinase, EC 2.7.1.24
   ATP + Dephospho-CoA => ADP + CoA + H+  (cytosol)
   Genes: WP_034087792.1

72. L-aspartate oxidase, EC 1.5.99
   L-Aspartate + Fumarate => H+ + Iminoaspartate + Succinate  (cytosol)
   Genes: WP_042438226.1

73. Quinolinate synthase, EC 2.5.1.72
   Dihydroxyacetone phosphate + Iminoaspartate => 2 H2O + Phosphate + Quinolinate  (cytosol)
   Genes: WP_034087901.1

74. Nicotinate-nucleotide diphosphorylase (carboxylating), EC 2.4.2.19
   2 H+ + 5-Phospho-alpha-D-ribose 1-diphosphate + Quinolinate => CO2 + Nicotinate D-ribonucleotide + Diphosphate  (cytosol)
   Genes: WP_034089037.1

75. Biotin synthase, EC 2.8.1.6
   Dethiobiotin + 2 Sulfur <=> Biotin + Hydrogen sulfide  (cytosol)
   Genes: WP_052069494.1 or WP_081982111.1

76. Cobinamide adenyltransferase, EC 2.5.1.17
   ATP + Cobinamide + H+ <=> Adenosyl cobinamide + Inorganic triphosphate  (cytosol)
   Genes: WP_034090482.1

77. Cob(I)alamin adenosyltransferase, EC 2.5.1.17
   ATP + Cob(I)alamin + H+ <=> Adenosylcobalamin + Inorganic triphosphate  (cytosol)
   Genes: WP_034090482.1

78. Cobinamide adenyltransferase
   ATP + Cobinamide + H2O => Adenosyl cobinamide + Phosphate + Diphosphate  (cytosol)

79. Cob(I)alamin adenosyltransferase, EC 2.5.1.17
   ATP + Cob(I)alamin + H2O => Adenosylcobalamin + Phosphate + Diphosphate  (cytosol)

80. Chorismate pyruvate lyase, EC 4.1.3.40
   Chorismate => 4-Hydroxybenzoate + Pyruvate  (cytosol)

81. 3,4-Dihydroxy-2-butanone-4-phosphate synthase, EC 4.1.99.12
   D-Ribulose 5-phosphate => 3,4-dihydroxy-2-butanone 4-phosphate + Formate + H+  (cytosol)
   Genes: WP_034088692.1 or WP_042437525.1

82. Riboflavin synthase, EC 2.5.1.78
   4-(1-D-Ribitylamino)-5-aminouracil + 3,4-dihydroxy-2-butanone 4-phosphate => 6,7-Dimethyl-8-(1-D-ribityl)lumazine + 2 H2O + Phosphate  (cytosol)
   Genes: WP_034087573.1 and WP_081982151.1

83. Riboflavin synthase, EC 2.5.1.9
   2 6,7-Dimethyl-8-(1-D-ribityl)lumazine => 4-(1-D-Ribitylamino)-5-aminouracil + Riboflavin  (cytosol)
   Genes: WP_034087573.1 and WP_081982151.1

84. Riboflavin kinase, EC 2.7.1.26
   ATP + Riboflavin => ADP + FMN + H+  (cytosol)
   Genes: WP_034090215.1 or WP_081982960.1

85. FMN adenylyltransferase, EC 2.7.7.2
   ATP + FMN + H+ => FAD + Diphosphate  (cytosol)
   Genes: WP_034090215.1

86. FMN reductase, EC 1.5.1.42
   FMN + H+ + NADH => Reduced FMN + NAD+  (cytosol)
   Genes: WP_034087113.1 or WP_034087451.1 or WP_042439888.1

87. FMN reductase, EC 1.5.1.39
   FMN + H+ + NADPH => Reduced FMN + NADP+  (cytosol)
   Genes: WP_034087451.1 or WP_042439888.1

88. Erythrose 4-phosphate dehydrogenase, EC 1.2.1.72
   D-Erythrose 4-phosphate + H2O + NAD+ <=> 4-Phospho-D-erythronate + 2 H+ + NADH  (cytosol)
   Genes: WP_034090366.1

89. Erythronate 4-phosphate (4per) dehydrogenase, EC 1.1.1.290
   4-Phospho-D-erythronate + NAD+ <=> H+ + NADH + 2-Oxo-3-hydroxy-4-phosphobutanoate  (cytosol)

90. GDP diphosphokinase, EC 2.7.6.5
   ATP + GDP => AMP + H+ + Guanosine 3',5'-bis(diphosphate)  (cytosol)

91. Guanosine-3',5'-bis(diphosphate) 3'-diphosphatase, EC 3.1.7.2
   H2O + Guanosine 3',5'-bis(diphosphate) => GDP + Diphosphate  (cytosol)
   Genes: WP_034088787.1

92. GTP cyclohydrolase I, EC 3.5.4.16
   GTP + H2O => 2-Amino-4-hydroxy-6-(erythro-1,2,3-trihydroxypropyl)dihydropteridine triphosphate + Formate + H+  (cytosol)
   Genes: WP_034089023.1

93. Dihydroneopterin triphosphate pyrophosphatase, EC 3.6.1.67
   2-Amino-4-hydroxy-6-(erythro-1,2,3-trihydroxypropyl)dihydropteridine triphosphate + H2O => Dihydroneopterin monophosphate + H+ + Diphosphate  (cytosol)
   Genes: WP_034088220.1 or WP_034088668.1 or WP_042440167.1 or WP_052070109.1 or WP_081982743.1

94. Dihydroneopterin monophosphate dephosphorylase, EC 3.6.1.-
   Dihydroneopterin monophosphate + H2O => Dihydroneopterin + Phosphate  (cytosol)
   Genes: WP_034089615.1 or WP_081982743.1

95. Dihydroneopterin aldolase reversible, EC 4.1.2.25
   Dihydroneopterin <=> 6-hydroxymethyl dihydropterin + Glycolaldehyde  (cytosol)
   Genes: WP_034093287.1

96. 6-hydroxymethyl-dihydropterin pyrophosphokinase, EC 2.7.6.3
   6-hydroxymethyl dihydropterin + ATP => 6-hydroxymethyl-dihydropterin pyrophosphate + AMP + H+  (cytosol)
   Genes: WP_034089021.1

97. GTP cyclohydrolase II (25drapp), EC 3.5.4.25
   GTP + 3 H2O => 2,5-Diamino-6-(ribosylamino)-4-(3H)-pyrimidinone 5'-phosphate + Formate + 2 H+ + Diphosphate  (cytosol)
   Genes: WP_034088692.1 or WP_042437525.1

98. Diaminohydroxyphosphoribosylaminopryrimidine deaminase (25drapp), EC 3.5.4.26
   2,5-Diamino-6-(ribosylamino)-4-(3H)-pyrimidinone 5'-phosphate + H+ + H2O => 5-Amino-6-(5'-phosphoribosylamino)uracil + Ammonium  (cytosol)
   Genes: WP_081982351.1

99. 5-amino-6-(5-phosphoribosylamino)uracil reductase, EC 1.1.1.193
   5-Amino-6-(5'-phosphoribosylamino)uracil + H+ + NADPH => 5-Amino-6-(5'-phosphoribitylamino)uracil + NADP+  (cytosol)
   Genes: WP_034090351.1 or WP_081982351.1

100. Pyrimidine phosphatase, EC 3.1.3.-
   5-Amino-6-(5'-phosphoribitylamino)uracil + H2O => 4-(1-D-Ribitylamino)-5-aminouracil + Phosphate  (cytosol)

101. GTP diphosphokinase, EC 2.7.6.5
   ATP + GTP => AMP + Guanosine 3'-diphosphate 5'-triphosphate + H+  (cytosol)
   Genes: WP_034091224.1

102. Guanosine 3'-diphosphate 5'-triphosphate 3'-diphosphatase, EC 3.1.7.2
   Guanosine 3'-diphosphate 5'-triphosphate + H2O => GTP + Diphosphate  (cytosol)
   Genes: WP_034088787.1

103. Hydroxyethylthiazole kinase, EC 2.7.1.50
   4-Methyl-5-(2-hydroxyethyl)-thiazole + ATP => 4-Methyl-5-(2-phosphoethyl)-thiazole + ADP + H+  (cytosol)

104. Hydroxymethylpyrimidine kinase (ATP), EC 2.7.1.49
   4-Amino-5-hydroxymethyl-2-methylpyrimidine + ATP => 4-Amino-2-methyl-5-phosphomethylpyrimidine + ADP + H+  (cytosol)
   Genes: WP_034090111.1

105. Isochorismate synthase, EC 5.4.4.2
   Chorismate <=> Isochorismate  (cytosol)

106. Isochorismatase, EC 3.3.2.1
   H2O + Isochorismate => 2,3-Dihydro-2,3-dihydroxybenzoate + Pyruvate  (cytosol)
   Genes: WP_034091453.1

107. 2,3-dihydro-2,3-dihydroxybenzoate dehydrogenase, EC 1.3.1.28
   2,3-Dihydro-2,3-dihydroxybenzoate + NAD+ <=> 2,3-Dihydroxybenzoate + H+ + NADH  (cytosol)
   Genes: WP_034090068.1 or WP_034091183.1

108. 2,3-dihydroxybenzoate adenylate synthase, EC 2.7.7.58
   2,3-Dihydroxybenzoate + ATP + H+ => (2,3-Dihydroxybenzoyl)adenylate + Diphosphate  (cytosol)
   Genes: WP_034088946.1

109. Enterochelin synthase
   3 (2,3-Dihydroxybenzoyl)adenylate + 3 L-seryl-AMP => 6 AMP + Enterochelin + 9 H+  (cytosol)
   Genes: WP_034088376.1

110. Lipoyl(octanoyl) transferase
   H+ + Octanoyl-ACP (n-C8:0ACP) => Acyl carrier protein + Octanoate (protein bound)  (cytosol)
   Genes: WP_034087915.1

111. Lipoate synthase
   [4Fe-4S] iron-sulfur cluster + 2 S-Adenosyl-L-methionine + H+ + NAD+ + Octanoate (protein bound) => [2Fe-2S] iron-sulfur cluster + 2 5'-Deoxyadenosine + 2 Fe2+ + Lipoate (protein bound) + 2 L-Methionine + NADH  (cytosol)
   Genes: WP_034087916.1

112. Biotin synthase
   [2Fe-2S] iron-sulfur cluster + S-Adenosyl-L-methionine + Dethiobiotin => [2Fe-1S] desulfurated iron-sulfur cluster + Biotin + 5'-Deoxyadenosine + H+ + L-Methionine  (cytosol)

113. ISC [2Fe-2S] regeneration
   [2Fe-1S] desulfurated iron-sulfur cluster + IscS with bound sulfur + IscU scaffold protein => 4 H+ + IscS sulfur acceptor protein + IscU with bound [2Fe-2S] cluster  (cytosol)
   Genes: WP_034090065.1 and WP_034090390.1

114. ISC Cysteine desulfuration
   L-Cysteine + IscS sulfur acceptor protein => L-Alanine + IscS with bound sulfur  (cytosol)
   Genes: WP_034090065.1

115. ISC [2Fe-2S] Synthesis II
   FADH2 + 2 Fe2+ + 2 IscS with bound sulfur + IscU with bound [2Fe-2S] cluster => FAD + 6 H+ + 2 IscS sulfur acceptor protein + IscU with two bound [2Fe-2S] clusters  (cytosol)
   Genes: WP_034090065.1 and WP_034090390.1

116. ISC [4Fe-4S] Reduction
   FADH2 + 2 H+ + IscU with two bound [2Fe-2S] clusters => FAD + IscU with bound [4Fe-4S] cluster  (cytosol)
   Genes: WP_034090390.1 or (WP_034090065.1 and WP_034090390.1)

117. ISC [4Fe-4S] Transfer
   4 H+ + IscU with bound [4Fe-4S] cluster => [4Fe-4S] iron-sulfur cluster + IscU scaffold protein  (cytosol)
   Genes: (WP_034087898.1 and WP_034090390.1) or (WP_034090065.1 and WP_034090390.1)

118. ISC [2Fe-2S] Transfer
   4 H+ + IscU with bound [2Fe-2S] cluster => [2Fe-2S] iron-sulfur cluster + IscU scaffold protein  (cytosol)
   Genes: (WP_034087898.1 and WP_034090390.1) or (WP_034090065.1 and WP_034090390.1)

119. 5'-deoxyadenosine nuclosidase
   5'-Deoxyadenosine + H2O => 5'-deoxyribose + Adenine  (cytosol)

120. 3-methyl-2-oxobutanoate hydroxymethyltransferase, EC 2.1.2.11
   3-Methyl-2-oxobutanoate + H2O + 5,10-Methylenetetrahydrofolate => 2-Dehydropantoate + 5,6,7,8-Tetrahydrofolate  (cytosol)
   Genes: WP_034087998.1

121. 2-dehydropantoate 2-reductase, EC 1.1.1.169
   2-Dehydropantoate + H+ + NADPH => NADP+ + (R)-Pantoate  (cytosol)
   Genes: WP_034090080.1 or WP_081983311.1

122. NAD diphosphatase, EC 3.6.1.9
   H2O + NAD+ => AMP + 2 H+ + NMN  (cytosol)
   Genes: WP_042437344.1 or WP_042439092.1

123. NMN nucleosidase, EC 3.2.2.14
   H2O + NMN => H+ + Nicotinamide + Alpha-D-Ribose 5-phosphate  (cytosol)

124. Nicotinamidase, EC 3.5.1.19
   H2O + Nicotinamide => Nicotinate + Ammonium  (cytosol)
   Genes: WP_034088486.1 or WP_034091012.1

125. NAD kinase, EC 2.7.1.23
   ATP + NAD+ => ADP + H+ + NADP+  (cytosol)
   Genes: WP_034090547.1 or WP_034091964.1

126. NAD synthase (nh3), EC 6.3.1.5
   ATP + Deamino-NAD+ + Ammonium => AMP + H+ + NAD+ + Diphosphate  (cytosol)
   Genes: WP_034087995.1 or WP_034092381.1

127. Ribosylnicotinamide kinase, EC 2.7.1.22
   ATP + N Ribosylnicotinamide C11H15N2O5 => ADP + H+ + NMN  (cytosol)
   Genes: WP_042440037.1

128. (L-seryl)adenylate synthase
   ATP + H+ + L-Serine <=> Diphosphate + L-seryl-AMP  (cytosol)
   Genes: WP_034091522.1 or WP_063771550.1 or WP_081982832.1

129. Pyridoxine 5'-phosphate oxidase, EC 1.4.3.5
   O2 + Pyridoxine 5'-phosphate => Hydrogen peroxide + Pyridoxal 5'-phosphate  (cytosol)
   Genes: WP_052069574.1 or WP_081982414.1

130. Pyridoxine 5-phosphate phosphatase, EC 3.1.3.74
   H2O + Pyridoxine 5'-phosphate => Phosphate + Pyridoxine  (cytosol)
   Genes: WP_034089428.1 or WP_034089955.1

131. Pyridoxine kinase, EC 2.7.1.35
   ATP + Pyridoxine => ADP + H+ + Pyridoxine 5'-phosphate  (cytosol)